MapMan bin: Chromatin organisation > post-translational histone modification > histone lysine methylation > AOD group histone demethylase activities > lysine-specific demethylase (LDL/KDM1)
Species: Lolium perenne
Database: MapMan bin assignment (PLAZA 5.0)
Identifier: 12.3.3.7.1
Parent bin: Chromatin organisation > post-translational histone modification > histone lysine methylation > AOD group histone demethylase activities

Genes assigned to this bin (3):
- V3.Lp_chr7_0.1G7402
- V3.Lp_chr6_0G16444
- V3.Lp_chr2_0G19162
